Clusters of the STRING functional association network
Organism: Corchorus capsularis
Each line gives the genes, then the name.

CCACVL1_29991, CCACVL1_23194, CCACVL1_17461, CCACVL1_12424, CCACVL1_08701 -> Mixed, incl. GEX1/Brambleberry, and Exine
CCACVL1_23531, CCACVL1_16743, CCACVL1_14816, CCACVL1_14817, CCACVL1_14701, CCACVL1_12677, CCACVL1_09948, CCACVL1_04574 -> Mixed, incl. Auxin-binding protein, and Kelch repeat F-box protein SAGL1-like
CCACVL1_27043, CCACVL1_21005, CCACVL1_18242, CCACVL1_11925, CCACVL1_01116 -> Thioredoxin reductase, and Peroxiredoxin, C-terminal
CCACVL1_29984, CCACVL1_27404, CCACVL1_26568, CCACVL1_24806, CCACVL1_24703, CCACVL1_20400 -> Mixed, incl. Chloroplast RNA modification, and Kelch repeat F-box protein SAGL1-like
CCACVL1_25397, CCACVL1_17106, CCACVL1_13630, CCACVL1_12783, CCACVL1_02886 -> Mixed, incl. Photosystem I reaction centre subunit N, chloroplastic, and Ribosomal L18 of archaea, bacteria, mitoch. and chloroplast
CCACVL1_25739, CCACVL1_19728, CCACVL1_10101, CCACVL1_08722, CCACVL1_06220, MLO-11 -> Mixed, incl. Protein of unknown function DUF3754, and QUIRKY-like, second C2 domain
CCACVL1_30938, CCACVL1_30287, CCACVL1_29424, CCACVL1_29325, CCACVL1_26505, CCACVL1_21183, CCACVL1_15176, CCACVL1_14855, CCACVL1_14248, CCACVL1_09557, CCACVL1_05680, CCACVL1_05009, CCACVL1_03780, CCACVL1_00485 -> Mostly uncharacterized, incl. Double-strand break repair involved in meiotic recombination, and Cytokinin-induced F-Box protein AT3G44326-like
CCACVL1_30287, CCACVL1_29325, CCACVL1_26505, CCACVL1_14248, CCACVL1_05680, CCACVL1_05009 -> Mixed, incl. Double-strand break repair involved in meiotic recombination, and Ovate protein family
CCACVL1_15176, CCACVL1_14855, CCACVL1_09557, CCACVL1_03780, CCACVL1_00485 -> Mixed, incl. Cytokinin-induced F-Box protein AT3G44326-like, and Aminotransferase-like, plant mobile domain
CCACVL1_31062, CCACVL1_30802, CCACVL1_30311, CCACVL1_30026, CCACVL1_29920, CCACVL1_29828, CCACVL1_29628, CCACVL1_27692, CCACVL1_26468, CCACVL1_25962, CCACVL1_25914, CCACVL1_25626, CCACVL1_25448, CCACVL1_24656, CCACVL1_24626, CCACVL1_23839, CCACVL1_23773, CCACVL1_23055, CCACVL1_22627, CCACVL1_21470, CCACVL1_21468, CCACVL1_21469, CCACVL1_21467, CCACVL1_21466, CCACVL1_19867, CCACVL1_19852, CCACVL1_19369, CCACVL1_19156, CCACVL1_17449, CCACVL1_17395, CCACVL1_17394, CCACVL1_15177, CCACVL1_14184, CCACVL1_10576, CCACVL1_09462, CCACVL1_08580, CCACVL1_07359, CCACVL1_07064, CCACVL1_06154, CCACVL1_04981, CCACVL1_04953, CCACVL1_04603, CCACVL1_04088, CCACVL1_04080, CCACVL1_03872, CCACVL1_03782, CCACVL1_03766, CCACVL1_03466, CCACVL1_02887, CCACVL1_02751, CCACVL1_02465, CCACVL1_01896, CCACVL1_01807 -> Mixed, incl. Transposon, En/Spm-like, and FBD domain
CCACVL1_31062, CCACVL1_30802, CCACVL1_30311, CCACVL1_30026, CCACVL1_29920, CCACVL1_29828, CCACVL1_29628, CCACVL1_25962, CCACVL1_25626, CCACVL1_24656, CCACVL1_24626, CCACVL1_23773, CCACVL1_22627, CCACVL1_19867, CCACVL1_19852, CCACVL1_19369, CCACVL1_19156, CCACVL1_17449, CCACVL1_17395, CCACVL1_17394, CCACVL1_15177, CCACVL1_10576, CCACVL1_09462, CCACVL1_08580, CCACVL1_07359, CCACVL1_07064, CCACVL1_04981, CCACVL1_04953, CCACVL1_04088, CCACVL1_03766, CCACVL1_02887, CCACVL1_02751, CCACVL1_02465, CCACVL1_01896, CCACVL1_01807 -> Mixed, incl. Transposon, En/Spm-like, and Retrotransposon Copia-like, N-terminal
CCACVL1_31062, CCACVL1_30802, CCACVL1_30026, CCACVL1_29920, CCACVL1_29828, CCACVL1_25962, CCACVL1_25626, CCACVL1_24656, CCACVL1_24626, CCACVL1_23773, CCACVL1_22627, CCACVL1_19867, CCACVL1_19852, CCACVL1_19369, CCACVL1_19156, CCACVL1_17449, CCACVL1_15177, CCACVL1_09462, CCACVL1_08580, CCACVL1_07359, CCACVL1_07064, CCACVL1_04981, CCACVL1_04953, CCACVL1_04088, CCACVL1_03766, CCACVL1_02887, CCACVL1_02751, CCACVL1_02465, CCACVL1_01896, CCACVL1_01807 -> Mixed, incl. Transposon, En/Spm-like, and Retrotransposon Copia-like, N-terminal
CCACVL1_31062, CCACVL1_25962, CCACVL1_25626, CCACVL1_24656, CCACVL1_24626, CCACVL1_23773, CCACVL1_22627, CCACVL1_19867, CCACVL1_19852, CCACVL1_19369, CCACVL1_19156, CCACVL1_17449, CCACVL1_09462, CCACVL1_08580, CCACVL1_07359, CCACVL1_07064, CCACVL1_04088, CCACVL1_03766, CCACVL1_02887, CCACVL1_02465, CCACVL1_01896, CCACVL1_01807 -> Mixed, incl. Transposon, En/Spm-like, and Retrotransposon Copia-like, N-terminal
CCACVL1_25626, CCACVL1_24656, CCACVL1_23773, CCACVL1_22627, CCACVL1_19867, CCACVL1_19852, CCACVL1_19369, CCACVL1_17449, CCACVL1_07064, CCACVL1_04088, CCACVL1_01896, CCACVL1_01807 -> Mixed, incl. Transposon, En/Spm-like, and LDOC1-related
CCACVL1_23773, CCACVL1_22627, CCACVL1_19852, CCACVL1_19369, CCACVL1_01807 -> Transposon, En/Spm-like, and Retrotransposon Copia-like, N-terminal
CCACVL1_31062, CCACVL1_25962, CCACVL1_24626, CCACVL1_19156, CCACVL1_09462, CCACVL1_08580, CCACVL1_02465 -> Mixed, incl. Domain of unknown function (DUF4219), and Retrotransposon Copia-like, N-terminal
CCACVL1_30802, CCACVL1_30026, CCACVL1_29920, CCACVL1_29828, CCACVL1_15177 -> Mixed, incl. Expansin/Lol pI, and Domain of unknown function DUF4218
CCACVL1_30311, CCACVL1_29628, CCACVL1_17395, CCACVL1_17394, CCACVL1_10576 -> Endonuclease, and RNA-directed DNA polymerase
CCACVL1_27692, CCACVL1_26468, CCACVL1_25914, CCACVL1_23839, CCACVL1_21470, CCACVL1_21468, CCACVL1_21469, CCACVL1_21467, CCACVL1_21466, CCACVL1_04603, CCACVL1_04080, CCACVL1_03872, CCACVL1_03782 -> Mixed, incl. FBD domain, and AT4G37440-like
CCACVL1_23839, CCACVL1_21469, CCACVL1_21467, CCACVL1_04080, CCACVL1_03782 -> Domain in FBox and BRCT domain containing plant proteins, and Transferase family
CCACVL1_27692, CCACVL1_26468, CCACVL1_25914, CCACVL1_21470, CCACVL1_04603 -> Mixed, incl. AT4G37440-like, and Protein LITTLE ZIPPER
CCACVL1_30149, CCACVL1_29788, CCACVL1_29634, CCACVL1_28573, CCACVL1_27298, CCACVL1_23493, CCACVL1_23506, CCACVL1_23490, CCACVL1_22122, CCACVL1_21157, CCACVL1_20528, CCACVL1_20407, CCACVL1_20200, CCACVL1_16428, CCACVL1_16149, CCACVL1_14344, CCACVL1_12991, CCACVL1_11663, CCACVL1_10102, CCACVL1_09994, CCACVL1_09676, CCACVL1_09326, CCACVL1_08867, CCACVL1_07171, CCACVL1_07109, CCACVL1_06628, CCACVL1_06342, CCACVL1_06100, CCACVL1_04337, CCACVL1_02335 -> Mixed, incl. Calcium-dependent phospholipid binding, and INO80 complex, subunit Ies2
CCACVL1_30149, CCACVL1_29788, CCACVL1_29634, CCACVL1_28573, CCACVL1_27298, CCACVL1_23493, CCACVL1_23506, CCACVL1_23490, CCACVL1_22122, CCACVL1_20528, CCACVL1_20407, CCACVL1_20200, CCACVL1_16149, CCACVL1_14344, CCACVL1_12991, CCACVL1_11663, CCACVL1_10102, CCACVL1_09994, CCACVL1_09676, CCACVL1_09326, CCACVL1_07109, CCACVL1_06628, CCACVL1_06342, CCACVL1_04337, CCACVL1_02335 -> Mixed, incl. Calcium-dependent phospholipid binding, and INO80 complex, subunit Ies2
CCACVL1_30149, CCACVL1_29788, CCACVL1_29634, CCACVL1_28573, CCACVL1_27298, CCACVL1_22122, CCACVL1_20528, CCACVL1_20407, CCACVL1_20200, CCACVL1_16149, CCACVL1_14344, CCACVL1_12991, CCACVL1_10102, CCACVL1_09676, CCACVL1_09326, CCACVL1_07109, CCACVL1_06628, CCACVL1_06342, CCACVL1_04337, CCACVL1_02335 -> Mixed, incl. Calcium-dependent phospholipid binding, and INO80 complex, subunit Ies2
CCACVL1_30149, CCACVL1_29634, CCACVL1_28573, CCACVL1_27298, CCACVL1_22122, CCACVL1_20528, CCACVL1_20407, CCACVL1_20200, CCACVL1_16149, CCACVL1_12991, CCACVL1_10102, CCACVL1_09676, CCACVL1_06628, CCACVL1_06342, CCACVL1_02335 -> Mixed, incl. Calcium-dependent phospholipid binding, and INO80 complex, subunit Ies2
CCACVL1_29634, CCACVL1_28573, CCACVL1_22122, CCACVL1_20528, CCACVL1_20407, CCACVL1_20200, CCACVL1_10102, CCACVL1_09676, CCACVL1_06342, CCACVL1_02335 -> INO80 complex, subunit Ies2, and Annexin
CCACVL1_28573, CCACVL1_22122, CCACVL1_10102, CCACVL1_09676, CCACVL1_06342 -> INO80 complex, subunit Ies2, and Nuclear factor related to kappa-B-binding protein
CCACVL1_23493, CCACVL1_23506, CCACVL1_23490, CCACVL1_11663, CCACVL1_09994 -> Mixed, incl. TB2/DP1/HVA22-related protein, and Plant galacturonosyltransferase GAUT
CCACVL1_21157, CCACVL1_16428, CCACVL1_08867, CCACVL1_07171, CCACVL1_06100 -> Mixed, incl. SAP30, C-terminal domain superfamily, and Calcium/proton exchanger
CCACVL1_26052, CCACVL1_19203, CCACVL1_16605, CCACVL1_14665, CCACVL1_13054, CCACVL1_05798, CCACVL1_00039 -> Oxidoreductase activity, acting on a sulfur group of donors, disulfide as acceptor
CCACVL1_29556, CCACVL1_27215, CCACVL1_26212, CCACVL1_21070, CCACVL1_21001, CCACVL1_16575, CCACVL1_16573, CCACVL1_10460, CCACVL1_09618, CCACVL1_09619, CCACVL1_09555, CCACVL1_06743 -> Mixed, incl. Lipid droplet formation, and Sulfiredoxin activity
CCACVL1_29556, CCACVL1_21070, CCACVL1_21001, CCACVL1_09618, CCACVL1_09619 -> Putative adipose-regulatory protein (Seipin), and long-chain-fatty-acyl-CoA reductase activity
CCACVL1_31006, CCACVL1_30475, CCACVL1_30127, CCACVL1_29240, CCACVL1_28095, CCACVL1_27790, CCACVL1_27735, CCACVL1_26973, CCACVL1_26162, CCACVL1_23775, CCACVL1_22478, CCACVL1_22503, CCACVL1_21788, CCACVL1_21365, CCACVL1_21364, CCACVL1_21013, CCACVL1_20717, CCACVL1_20661, CCACVL1_20350, CCACVL1_19711, CCACVL1_17691, CCACVL1_16358, CCACVL1_15862, CCACVL1_15487, CCACVL1_15387, CCACVL1_15179, CCACVL1_14625, CCACVL1_14629, CCACVL1_14054, CCACVL1_13606, CCACVL1_13214, CCACVL1_13215, CCACVL1_13010, CCACVL1_12376, CCACVL1_12049, CCACVL1_11193, CCACVL1_10923, CCACVL1_10708, CCACVL1_10535, CCACVL1_10394, CCACVL1_10201, CCACVL1_09782, CCACVL1_09350, CCACVL1_09239, CCACVL1_08349, CCACVL1_07980, CCACVL1_07830, CCACVL1_07342, CCACVL1_07021, CCACVL1_06981, CCACVL1_06818, CCACVL1_06424, CCACVL1_06279, CCACVL1_05792, CCACVL1_05423, CCACVL1_05292, CCACVL1_04051, CCACVL1_01127 -> Mixed, incl. SANT domain, and Leucine-rich repeat, cysteine-containing subtype
CCACVL1_31006, CCACVL1_30127, CCACVL1_29240, CCACVL1_27790, CCACVL1_27735, CCACVL1_26973, CCACVL1_26162, CCACVL1_23775, CCACVL1_22478, CCACVL1_22503, CCACVL1_21788, CCACVL1_21365, CCACVL1_21364, CCACVL1_21013, CCACVL1_20661, CCACVL1_20350, CCACVL1_17691, CCACVL1_15862, CCACVL1_15487, CCACVL1_15387, CCACVL1_15179, CCACVL1_14625, CCACVL1_14629, CCACVL1_14054, CCACVL1_13606, CCACVL1_13214, CCACVL1_13215, CCACVL1_13010, CCACVL1_12376, CCACVL1_12049, CCACVL1_11193, CCACVL1_10923, CCACVL1_10708, CCACVL1_10394, CCACVL1_10201, CCACVL1_09350, CCACVL1_08349, CCACVL1_07980, CCACVL1_07830, CCACVL1_07342, CCACVL1_07021, CCACVL1_06981, CCACVL1_06424, CCACVL1_06279, CCACVL1_05792, CCACVL1_05423, CCACVL1_04051, CCACVL1_01127 -> Mixed, incl. SANT domain, and SCF-dependent proteasomal ubiquitin-dependent protein catabolic process
CCACVL1_31006, CCACVL1_30127, CCACVL1_29240, CCACVL1_27790, CCACVL1_27735, CCACVL1_26973, CCACVL1_26162, CCACVL1_22478, CCACVL1_22503, CCACVL1_21788, CCACVL1_21365, CCACVL1_21364, CCACVL1_21013, CCACVL1_20350, CCACVL1_15387, CCACVL1_15179, CCACVL1_14625, CCACVL1_14629, CCACVL1_14054, CCACVL1_13606, CCACVL1_13214, CCACVL1_13215, CCACVL1_12376, CCACVL1_12049, CCACVL1_11193, CCACVL1_10923, CCACVL1_10394, CCACVL1_10201, CCACVL1_09350, CCACVL1_08349, CCACVL1_07980, CCACVL1_07830, CCACVL1_07342, CCACVL1_07021, CCACVL1_06981, CCACVL1_06279, CCACVL1_05792, CCACVL1_05423, CCACVL1_04051 -> Mixed, incl. SANT domain, and Leucine-rich repeat, cysteine-containing subtype
CCACVL1_31006, CCACVL1_30127, CCACVL1_29240, CCACVL1_27735, CCACVL1_26973, CCACVL1_26162, CCACVL1_22478, CCACVL1_21788, CCACVL1_21365, CCACVL1_15387, CCACVL1_15179, CCACVL1_14625, CCACVL1_14629, CCACVL1_14054, CCACVL1_13606, CCACVL1_13214, CCACVL1_13215, CCACVL1_12376, CCACVL1_12049, CCACVL1_11193, CCACVL1_10201, CCACVL1_09350, CCACVL1_07980, CCACVL1_07830, CCACVL1_07342, CCACVL1_07021, CCACVL1_06279, CCACVL1_05792 -> Mixed, incl. SANT domain, and Leucine-rich repeat, cysteine-containing subtype
CCACVL1_30127, CCACVL1_29240, CCACVL1_27735, CCACVL1_26162, CCACVL1_21788, CCACVL1_21365, CCACVL1_15387, CCACVL1_15179, CCACVL1_14625, CCACVL1_14629, CCACVL1_14054, CCACVL1_13606, CCACVL1_13214, CCACVL1_13215, CCACVL1_12376, CCACVL1_12049, CCACVL1_11193, CCACVL1_09350, CCACVL1_07830, CCACVL1_07342, CCACVL1_07021, CCACVL1_06279, CCACVL1_05792 -> Mixed, incl. SANT domain, and Leucine-rich repeat, cysteine-containing subtype
CCACVL1_29240, CCACVL1_27735, CCACVL1_26162, CCACVL1_21788, CCACVL1_15387, CCACVL1_15179, CCACVL1_14625, CCACVL1_14629, CCACVL1_14054, CCACVL1_13606, CCACVL1_13214, CCACVL1_13215, CCACVL1_12376, CCACVL1_11193, CCACVL1_09350, CCACVL1_07342, CCACVL1_07021, CCACVL1_06279 -> Mixed, incl. SANT domain, and Leucine-rich repeat, cysteine-containing subtype
CCACVL1_29240, CCACVL1_21788, CCACVL1_15179, CCACVL1_14625, CCACVL1_14629, CCACVL1_13606, CCACVL1_12376, CCACVL1_11193, CCACVL1_09350, CCACVL1_07342, CCACVL1_07021, CCACVL1_06279 -> Mixed, incl. SANT domain, and Coiled-coil domain-containing protein 93
CCACVL1_29240, CCACVL1_14629, CCACVL1_11193, CCACVL1_07342, CCACVL1_06279 -> Mixed, incl. Coiled-coil domain-containing protein 93, and Tail specific protease
